Organism: Methanobrevibacter woesei. Proteins placed by automatic annotation (unreviewed entries).

Member: deoxyhypusine synthase (EC 2.5.1.46). Genes: dys (MBBWO_01400, A0A2U1S959)
  [eIF5A protein]-L-lysine + spermidine = [eIF5A protein]-deoxyhypusine + propane-1,3-diamine [RHEA:33299]

Pathway: eIF5A hypusination (protein modification) in Methanobrevibacter woesei.
